# Hippo signaling pathway - fly - Antechinus flavipes (yellow-footed antechinus)
KEGG pathway afz04391
Organism: Antechinus flavipes (yellow-footed antechinus) (Eukaryotes > Animals > Mammals > other Metatheria)
Derived from the reference map by orthology, which does not show that the pathway is active here.
Class: Environmental Information Processing > Signal transduction

Hippo signaling is an evolutionarily conserved signaling pathway that controls organ size during development from flies to humans. The core of the drosophila pathway is a kinase cascade consisting of four proteins including Hippo, Salvador, Warts and Mats. Upon activation by stimuli such as high cell density in cell culture, the Hippo pathway kinase cascade phosphorylates and inhibits the transcriptional co-activator Yorkie, thereby promoting cell apoptosis and restricting organ size overgrowth. When the Hippo pathway is inactivated, Yorkie translocates into the nucleus to bind to transcriptional factors to promote cell growth and proliferation.

Interactions and regulation (reference wiring, genes placed by orthology):
- FJX1 inhibits DCHS1.
- DCHS1 binds FAT4.
- CSNK1E activates FAT4 by phosphorylation.
- LIX1L activates FAT4.
- LLGL2 inhibits PRKCI.
- ACTG1 group (ACTG1, ACTB, 127540814 [ACTB_G1], 127542395 [ACTB_G1], 127547611 [ACTB_G1], 127551984 [ACTB_G1]) indirectly inhibits LATS2/LATS1.
- LATS2/LATS1 inhibits YAP1 by phosphorylation.
- RERE binds FAT4.
- FJX1 activates FAT4.
- TP63 activates STK3.
- STK3 activates LATS2/LATS1 and MOB1A by phosphorylation.
- MAPK10/MAPK9/MAPK8 indirectly inhibits LATS2/LATS1.
- NF2/127558742 [NF2] binds WWC1.
- NF2/127558742 [NF2] activates SAV1.
- WWC1 activates SAV1.
- The complex of YAP1 + TEAD4/TEAD1/TEAD3 induces expression of CCNE2/CCNE1, MYC, WWC1, FJX1, CRB1 and WNT1.
- CRB1 binds CRB1.
- LLGL2 indirectly inhibits YAP1.
- The complex of TSHZ2/TSHZ3 + YAP1 induces expression of MYC.

Genes:
- WNT1 (127537975): wingless-type MMTV integration site family, member 1 [K03209]
- PPP2R1B (127554975): serine/threonine-protein phosphatase 2A 65 kDa regulatory subunit A beta isoform isoform X1 [K03456]
- PPP2R1A (127556425): serine/threonine-protein phosphatase 2A 65 kDa regulatory subunit A alpha isoform [K03456]
- PARD3 (127564166): partitioning defective 3 homolog isoform X1 [K04237]
- PPP2R2C (127540860): protein phosphatase 2, regulatory subunit B, gamma isoform X1 [K04354]
- PPP2R2A (127547333): serine/threonine-protein phosphatase 2A 55 kDa regulatory subunit B alpha isoform [K04354]
- PPP2R2B (127550069): serine/threonine-protein phosphatase 2A 55 kDa regulatory subunit B beta isoform isoform X1 [K04354]
- PPP2R2D (127552220): serine/threonine-protein phosphatase 2A 55 kDa regulatory subunit B delta isoform isoform X1 [K04354]
- MYC (127544452): myc proto-oncogene protein [K04377]
- PPP2CB (127539590): serine/threonine-protein phosphatase 2A catalytic subunit beta isoform [K04382; EC 3.1.3.16]
- 127539655: serine/threonine-protein phosphatase 2A catalytic subunit beta isoform-like [K04382; EC 3.1.3.16]
- PPP2CA (127549824): serine/threonine-protein phosphatase 2A catalytic subunit alpha isoform [K04382; EC 3.1.3.16]
- STK3 (127544323): serine/threonine-protein kinase 3 isoform X1 [K04412]
- MAPK10 (127542137): mitogen-activated protein kinase 10 isoform X1 [K04440; EC 2.7.11.24]
- MAPK9 (127550306): mitogen-activated protein kinase 9 isoform X1 [K04440; EC 2.7.11.24]
- MAPK8 (127551815): mitogen-activated protein kinase 8 isoform X1 [K04440; EC 2.7.11.24]
- 127539077: mothers against decapentaplegic homolog 1-like isoform X1 [K04676]
- SMAD1 (127541988): mothers against decapentaplegic homolog 1 [K04676]
- 127556942: mothers against decapentaplegic homolog 1-like [K04676]
- 127556943: mothers against decapentaplegic homolog 1-like [K04676]
- 127556944: mothers against decapentaplegic homolog 1-like [K04676]
- RERE (127555912): arginine-glutamic acid dipeptide repeats protein isoform X1 [K05628]
- 127540814: actin-3 isoform X1 [K05692]
- 127542395: actin, cytoplasmic 1-like [K05692]
- 127547611: actin, cytoskeletal 4-like [K05692]
- 127551984: actin, cytoplasmic type 5 [K05692]
- ACTG1 (127560651): actin, cytoplasmic 2 [K05692]
- ACTB (127563434): actin, cytoplasmic 1 isoform X1 [K05692]
- PRKCI (127552867): protein kinase C iota type [K06069; EC 2.7.11.13]
- PALS1 (127549647): MAGUK p55 subfamily member 5 [K06091]
- PARD6G (127544093): partitioning defective 6 homolog gamma [K06093]
- PARD6A (127547893): partitioning defective 6 homolog alpha isoform X1 [K06093]
- PARD6B (127548914): partitioning defective 6 homolog beta [K06093]
- 127561495: partitioning defective 6 homolog gamma-like [K06093]
- LLGL2 (127560470): LLGL scribble cell polarity complex component 2 isoform X1 [K06094]
- MPDZ (127544270): multiple PDZ domain protein [K06095]
- CCNE2 (127544298): G1/S-specific cyclin-E2 isoform X1 [K06626]
- CCNE1 (127550660): G1/S-specific cyclin-E1 isoform X1 [K06626]
- YWHAE (127558846): 14-3-3 protein epsilon isoform X1 [K06630]
- MOB1A (127547317): MOB kinase activator 1A [K06685]
- LATS2 (127554755): serine/threonine-protein kinase LATS2 [K08791; EC 2.7.11.1]
- LATS1 (127562318): serine/threonine-protein kinase LATS1 [K08791; EC 2.7.11.1]
- CSNK1E (127538264): casein kinase I isoform X1 [K08960; EC 2.7.11.1]
- TSHZ2 (127548928): teashirt homolog 2 [K09236]
- TSHZ3 (127550652): teashirt homolog 3 [K09236]
- TEAD4 (127539330): transcriptional enhancer factor TEF-3 isoform X1 [K09448]
- TEAD1 (127539858): transcriptional enhancer factor TEF-1 isoform X1 [K09448]
- TEAD3 (127561193): transcriptional enhancer factor TEF-5 [K09448]
- TP63 (127558329): tumor protein 63 isoform X1 [K10149]
- DLG1 (127558287): disks large homolog 1 isoform X1 [K12076]
- SCRIB (127544636): protein scribble [K16175]
- YWHAZ (127544337): 14-3-3 protein zeta/delta [K16197]
- YWHAQ (127548618): 14-3-3 protein theta [K16197]
- YWHAB (127548860): 14-3-3 protein beta/alpha [K16197]
- DCHS1 (127555375): LOW QUALITY PROTEIN: protocadherin-16 [K16507]
- FAT4 (127541478): protocadherin Fat 4 [K16669]
- LIX1L (127559159): LIX1-like protein [K16673]
- FJX1 (127541534): four-jointed box protein 1 [K16674]
- LPP (127558331): lipoma-prefererred partner [K16676]
- CRB1 (127562761): protein crumbs homolog 1 isoform X1 [K16681]
- NF2 (127545656): merlin isoform X1 [K16684]
- 127558742: merlin-like [K16684]
- WWC1 (127550173): protein KIBRA [K16685]
- SAV1 (127549750): scaffold protein salvador [K16686]
- YAP1 (127554919): transcriptional coactivator YAP1 [K16687]
- DLG5 (127551879): discs large protein 5 [K24050]
